Glycine biosynthesis in Aliirhizobium wenxiniae

Class: Amino-acid biosynthesis. Proteins placed by automatic annotation (unreviewed entries).

Sub-pathway: glycine from L-serine
Step 1 of 1: glycine hydroxymethyltransferase (EC 2.1.2.1). Genes: glyA (HNQ72_001822, A0A7W9Y4T1)
  (6R)-5,10-methylene-5,6,7,8-tetrahydrofolate + glycine + H2O = (6S)-5,6,7,8-tetrahydrofolate + L-serine [RHEA:15481]
